# Protein homeostasis > ubiquitin-proteasome system > ubiquitin-fold protein deconjugation > ubiquitin deconjugation > UBP deubiquitinase activities > deubiquitinase (UBP5/8-11)

Organism: Aquilegia oxysepala
Source: MapMan bin assignment (PLAZA 5.0)

Genes assigned to this bin (4):
Aqoxy1G00611, Aqoxy1G03632, Aqoxy7G00006, Aqoxy7G02725

Identifier: 19.2.3.1.1.3
Parent bin: Protein homeostasis > ubiquitin-proteasome system > ubiquitin-fold protein deconjugation > ubiquitin deconjugation > UBP deubiquitinase activities
